Pinobanksin biosynthesis

Organism: Citrus clementina
Source: Plant Reactome R-CCL-1119513; GO: flavonoid biosynthetic process (GO:0009813)

Inferred computationally, by protein orthology, from the curated rice pathway; names of forms and residue numbers follow that pathway's proteins.

Parent pathway: Secondary metabolism

Steps:

(1) malonyl-CoA+(E)-cinnamoyl-CoA->pinocembrin chalcone+coenzyme A+CO2
Inputs: 3 Mal-CoA + (E)-cinnamoyl-CoA
Outputs: pinocembrin chalcone + 3 CO2 + 4 CoA-SH
Compartment: cytosol
Catalysed by: Homologues of chalcone synthase (LOC_OS11G32650.1), acyltransferase activity (EC 2.3)
Where:
  Mal-CoA = malonyl-CoA(5-)
  CoA-SH = coenzyme A(4-)
  Homologues of chalcone synthase (LOC_OS11G32650.1) = any of LOC18037588, LOC18051925, LOC18037523

Genes (3): LOC18037523, LOC18037588, LOC18051925